Arginine and proline metabolism in Sphingomonas changbaiensis NBRC 104936
Subsystem of EMBL GEMs Sphingomonas changbaiensis NBRC 104936, a genome-scale metabolic model of Sphingomonas changbaiensis NBRC 104936. It holds 34 reactions and 27 genes.
The model file names no subsystems; reactions are grouped by the subsystem or pathway that their identifiers have in BiGG, VMH, KEGG or MetaCyc, so a group may be only a fragment of its pathway.

- N2-Acetyl-L-ornithine + H2O => Acetate + Ornithine in the cytosol. Acetylornithine deacetylase (EC 3.5.1.16), encoded by WP_046348524.1.
- Carbamoyl phosphate + Ornithine <=> L-Citrulline + H+ + Phosphate in the cytosol. Ornithine carbamoyltransferase (EC 2.1.3.3), encoded by WP_084689345.1.
- L-Aspartate + ATP + L-Citrulline => AMP + N(omega)-(L-Arginino)succinate + H+ + Diphosphate in the cytosol. Argininosuccinate synthase (EC 6.3.4.5), encoded by WP_046349666.1.
- N(omega)-(L-Arginino)succinate <=> L-Arginine + Fumarate in the cytosol. Argininosuccinate lyase (EC 4.3.2.1), encoded by WP_046349323.1.
- L-Arginine + Succinyl-CoA => CoA + H+ + N2-Succinyl-L-arginine in the cytosol. Arginine succinyltransferase (EC 2.3.1.109), encoded by WP_046348525.1.
- 2 H+ + 2 H2O + N2-Succinyl-L-arginine => CO2 + 2 Ammonium + N2-Succinyl-L-ornithine in the cytosol. Succinylarginine dihydrolase (EC 3.5.3.23), encoded by WP_046347049.1 or WP_046348526.1.
- 2-Oxoglutarate + N2-Succinyl-L-ornithine => L-Glutamate + N2-Succinyl-L-glutamate 5-semialdehyde in the cytosol. Succinylornithine transaminase (EC 2.6.1.81), encoded by WP_046347049.1 or WP_046348526.1.
- Acetyl-CoA + L-Glutamate => N-Acetyl-L-glutamate + CoA + H+ in the cytosol. N-acetylglutamate synthase (EC 2.3.1.1), encoded by WP_046347701.1.
- N-Acetyl-L-glutamate + ATP => N-Acetyl-L-glutamyl 5-phosphate + ADP in the cytosol. Acetylglutamate kinase (EC 2.7.2.8), encoded by WP_046349660.1.
- N-Acetyl-L-glutamate 5-semialdehyde + NADP+ + Phosphate <=> N-Acetyl-L-glutamyl 5-phosphate + H+ + NADPH in the cytosol. N-acetyl-g-glutamyl-phosphate reductase (EC 1.2.1.38), encoded by WP_046347089.1.
- N2-Acetyl-L-ornithine + 2-Oxoglutarate <=> N-Acetyl-L-glutamate 5-semialdehyde + L-Glutamate in the cytosol. Acetylornithine transaminase (EC 2.6.1.11), encoded by WP_046347049.1.
- N-Acetyl-L-glutamate 5-semialdehyde + H2O => Acetate + L-Glutamate 5-semialdehyde in the cytosol. N-acetylornithine deacetylase, encoded by WP_046348524.1.
- L-Glutamate 5-semialdehyde => 1-Pyrroline-5-carboxylate + H+ + H2O in the cytosol. L-glutamate 5-semialdehyde dehydratase (spontaneous), spontaneous (no gene).
- 1-Pyrroline-5-carboxylate + 2 H2O + NAD+ => L-Glutamate + H+ + NADH in the cytosol. 1-pyrroline-5-carboxylate dehydrogenase (EC 1.5.1.12), encoded by WP_046347741.1.
- ATP + L-Glutamate => ADP + L-Glutamate 5-phosphate in the cytosol. Glutamate 5-kinase (EC 2.7.2.11), encoded by WP_046348398.1.
- L-Glutamate 5-phosphate + H+ + NADPH => L-Glutamate 5-semialdehyde + NADP+ + Phosphate in the cytosol. Glutamate-5-semialdehyde dehydrogenase (EC 1.2.1.41), encoded by WP_084689604.1.
- L-Glutamate 5-phosphate + H+ + NADH => L-Glutamate 5-semialdehyde + NAD+ + Phosphate in the cytosol. Glutamate 5 semialdehyde dehydrogenase (EC 1.2.1.41), encoded by WP_084689604.1.
- 1-Pyrroline-5-carboxylate + 2 H+ + NADPH => NADP+ + L-Proline in the cytosol. Pyrroline-5-carboxylate reductase (EC 1.5.1.2), encoded by WP_046348493.1.
- FAD + L-Proline => 1-Pyrroline-5-carboxylate + FADH2 + H+ in the cytosol. Proline dehydrogenase (EC 1.5.99.8), encoded by WP_046347741.1.
- H2O + NAD+ + N2-Succinyl-L-glutamate 5-semialdehyde => 2 H+ + NADH + N2-Succinyl-L-glutamate in the cytosol. Succinylglutamic semialdehyde dehydrogenase (EC 1.2.1.71), encoded by WP_046347981.1.
- H2O + N2-Succinyl-L-glutamate => L-Glutamate + Succinate in the cytosol. Succinylglutamate desuccinylase (EC 3.5.1.96), no gene assigned.
- Ornithine => Ammonium + L-Proline in the cytosol. Ornithine cyclodeaminase (EC 4.3.1.12), encoded by WP_084689421.1.
- H+ + Ornithine => CO2 + Putrescine in the cytosol. Ornithine Decarboxylase (EC 4.1.1.17), encoded by WP_046347242.1.
- S-Adenosylmethioninamine + Putrescine => 5-Methylthioadenosine + H+ + Spermidine in the cytosol. Spermidine synthase (EC 2.5.1.16), no gene assigned.
- 5-Methylthioadenosine + Phosphate => Adenine + 5-Methylthio-5-deoxy-D-ribose 1-phosphate in the cytosol. 5  methylthioadenosine phosphorylase (EC 2.4.2.28), encoded by WP_046349336.1.
- 5-Methylthio-5-deoxy-D-ribose 1-phosphate <=> 5-Methylthio-5-deoxy-D-ribulose 1-phosphate in the cytosol. 5-methylthioribose-1-phosphate isomerase (EC 5.3.1.23), encoded by WP_046346799.1.
- 5-Methylthio-5-deoxy-D-ribulose 1-phosphate => H2O + 2,3-diketo-5-methylthio-1-phosphopentane in the cytosol. 5-Methylthio-5-deoxy-D-ribulose 1-phosphate dehydratase (EC 4.2.1.109), encoded by WP_046346796.1.
- 3 H2O + 2 NAD+ + 2,3-diketo-5-methylthio-1-phosphopentane => Formate + 4 H+ + 2 NADH + Phosphate + 2-keto-4-methylthiobutyrate in the cytosol. 2,3-diketo-5-methylthio-1-phosphopentane degradation reaction, no gene assigned.
- 2-Oxoglutarate + Ornithine => L-Glutamate + L-Glutamate 5-semialdehyde in the cytosol. Ornithine transaminase (EC 2.6.1.13), encoded by WP_046347049.1.
- S-Adenosyl-L-methionine + H+ => S-Adenosylmethioninamine + CO2 in the cytosol. Adenosylmethionine decarboxylase (EC 4.1.1.50), no gene assigned.
- H2O + L-Prolinylglycine => Glycine + L-Proline in the cytosol. Aminopeptidase (pro-gly), encoded by WP_046347022.1 or WP_046347091.1 or WP_046347406.1.
- 2 ATP + L-Glutamine + H2O + Bicarbonate => 2 ADP + Carbamoyl phosphate + L-Glutamate + 2 H+ + Phosphate in the cytosol. Carbamoyl-phosphate synthase (glutamine-hydrolysing) (EC 6.3.5.5), encoded by WP_046347471.1 or WP_046347500.1 or (WP_046347471.1 and WP_046347500.1).
- H2O + NAD+ + Succinic semialdehyde => 2 H+ + NADH + Succinate in the cytosol. Succinate-semialdehyde dehydrogenase (NAD) (EC 1.2.1.24), encoded by WP_046347646.1.
- H2O + NADP+ + Succinic semialdehyde => 2 H+ + NADPH + Succinate in the cytosol. Succinate-semialdehyde dehydrogenase (NADP) (EC 1.2.1.79), encoded by WP_046347646.1 or WP_046349520.1.

Genes: WP_046349660.1, WP_046347701.1, WP_046348524.1, WP_046347049.1, WP_046347089.1, WP_046347022.1, WP_046347091.1, WP_046347406.1, WP_046349323.1, WP_046349666.1, WP_046348525.1, WP_046347471.1, WP_046347500.1, WP_084689604.1, WP_046348398.1, WP_046346796.1, WP_046349336.1, WP_046346799.1, WP_084689345.1, WP_084689421.1, WP_046347242.1, WP_046347741.1, WP_046348493.1, WP_046348526.1, WP_046347981.1, WP_046347646.1, WP_046349520.1